Glycolysis in Xanthomonas populi

Class: Carbohydrate degradation. Proteins placed by automatic annotation (unreviewed entries).

Sub-pathway: D-glyceraldehyde 3-phosphate and glycerone phosphate from D-glucose
Step 2 of 4: glucose-6-phosphate isomerase (EC 5.3.1.9). Genes: pgi (XpopCFBP1817_07465, A0A2S7ESB2)
  alpha-D-glucose 6-phosphate = beta-D-fructose 6-phosphate [RHEA:11816]
Step 3 of 4: diphosphate--fructose-6-phosphate 1-phosphotransferase (EC 2.7.1.90). Genes: pfp (XpopCFBP1817_16390, A0A2S7EJ76)
  beta-D-fructose 6-phosphate + diphosphate = beta-D-fructose 1,6-bisphosphate + phosphate + H(+) [RHEA:13613]
Step 4 of 4: fructose-bisphosphate aldolase (EC 4.1.2.13). Genes: XpopCFBP1817_05460 (A0A2S7EVX9)
  beta-D-fructose 1,6-bisphosphate = D-glyceraldehyde 3-phosphate + dihydroxyacetone phosphate [RHEA:14729]

Sub-pathway: D-glyceraldehyde 3-phosphate from glycerone phosphate
Step 1 of 1: triose-phosphate isomerase (EC 5.3.1.1). Genes: tpiA (XpopCFBP1817_02155, A0A2S7F3S2)
  D-glyceraldehyde 3-phosphate = dihydroxyacetone phosphate [RHEA:18585]

Sub-pathway: pyruvate from D-glyceraldehyde 3-phosphate
Step 2 of 5: phosphoglycerate kinase (EC 2.7.2.3). Genes: pgk (XpopCFBP1817_05445, A0A2S7EVQ7)
  (2R)-3-phosphoglycerate + ATP = (2R)-3-phospho-glyceroyl phosphate + ADP [RHEA:14801]
Step 3 of 5: phosphoglycerate mutase (2,3-diphosphoglycerate-dependent) (EC 5.4.2.11); phosphoglycerate mutase (2,3-diphosphoglycerate-independent) (EC 5.4.2.12). Genes: gpmA (XpopCFBP1817_07915, A0A2S7ERN6)
  (2R)-2-phosphoglycerate = (2R)-3-phosphoglycerate [RHEA:15901]
Step 4 of 5: phosphopyruvate hydratase (EC 4.2.1.11). Genes: eno (XpopCFBP1817_00695, A0A2S7F4F9)
  (2R)-2-phosphoglycerate = phosphoenolpyruvate + H2O [RHEA:10164]
Step 5 of 5: pyruvate kinase (EC 2.7.1.40). Genes: pyk (XpopCFBP1817_05455, A0A2S7EVS7)
  pyruvate + ATP = phosphoenolpyruvate + ADP + H(+) [RHEA:18157]
